L-tryptophan biosynthesis in Achromobacter anxifer

Class: Amino-acid biosynthesis. Proteins placed by automatic annotation (unreviewed entries).

Sub-pathway: L-tryptophan from chorismate
Step 1 of 5: anthranilate synthase (EC 4.1.3.27). Genes: trpE (LMG26858_05730, A0A6S7EZR6)
  chorismate + L-glutamine = anthranilate + pyruvate + L-glutamate + H(+) [RHEA:21732]
Step 2 of 5: anthranilate phosphoribosyltransferase (EC 2.4.2.18). Genes: trpD (LMG26858_05732, A0A6S7EWI5)
  N-(5-phospho-beta-D-ribosyl)anthranilate + diphosphate = 5-phospho-alpha-D-ribose 1-diphosphate + anthranilate [RHEA:11768]
Step 3 of 5: phosphoribosylanthranilate isomerase (EC 5.3.1.24). Genes: trpF (LMG26858_04764, A0A6S7EJG2)
  N-(5-phospho-beta-D-ribosyl)anthranilate = 1-(2-carboxyphenylamino)-1-deoxy-D-ribulose 5-phosphate [RHEA:21540]
Step 4 of 5: indole-3-glycerol-phosphate synthase (EC 4.1.1.48). Genes: trpC (LMG26858_05733, A0A6S7ESY9)
  1-(2-carboxyphenylamino)-1-deoxy-D-ribulose 5-phosphate + H(+) = (1S,2R)-1-C-(indol-3-yl)glycerol 3-phosphate + CO2 + H2O [RHEA:23476]
Step 5 of 5: tryptophan synthase (EC 4.2.1.20). Genes: trpA_1 (LMG26858_03996, A0A6S7E521), trpB_1 (LMG26858_03995, A0A6S7E5A5), trpA_2 (LMG26858_04575, A0A6S7EDU5), trpB_2 (LMG26858_04574, A0A6S7EED3)
  (1S,2R)-1-C-(indol-3-yl)glycerol 3-phosphate + L-serine = D-glyceraldehyde 3-phosphate + L-tryptophan + H2O [RHEA:10532]
